Organism: Pacificitalea manganoxidans. Proteins placed by automatic annotation (unreviewed entries).

Other members. Genes: efp (CBW24_07310, A0A291LYU4)

Pathway: polypeptide chain elongation (protein biosynthesis) in Pacificitalea manganoxidans.
